# Amino acid metabolism > biosynthesis > aspartate family > aspartate-derived amino acids > isoleucine > ketol-acid reductoisomerase

Organism: Allium sativum
Source: MapMan bin assignment (PLAZA 5.0)

Genes assigned to this bin (2):
- Asa0G02787
- Asa0G02161

Identifier: 4.1.2.2.8.4
Parent bin: Amino acid metabolism > biosynthesis > aspartate family > aspartate-derived amino acids > isoleucine
